Organism: Listeria monocytogenes 10403S
Source: 10403s_RastCyc 1.0.2.1
This pathway was predicted computationally in this organism.

Reactions in order:
1. UDP-N-acetyl-α-D-glucosamine + phosphoenolpyruvate => UDP-N-acetylglucosamine-enolpyruvate + phosphate (EC 2.5.1.7)
   enzyme: UDP-N-acetylglucosamine 1-carboxyvinyltransferase (EC 2.5.1.7), encoded by LMRG_01722, LMRG_01695
2. H+ + NADPH + UDP-N-acetylglucosamine-enolpyruvate => NADP+ + UDP-N-acetylmuramate (EC 1.1.1.158)
   enzyme: UDP-N-acetylenolpyruvoylglucosamine reductase (EC 1.1.1.158), encoded by LMRG_00872
3. L-alanine + UDP-N-acetylmuramate + ATP => H+ + UDP-N-acetylmuramyl-L-Ala + phosphate + ADP (EC 6.3.2.8)
   enzyme: UDP-N-acetylmuramate--alanine ligase (EC 6.3.2.8), encoded by LMRG_01361
4. L-glutamate => D-glutamate (EC 5.1.1.3)
   enzyme: Glutamate racemase (EC 5.1.1.3), encoded by LMRG_00683
5. UDP-N-acetylmuramyl-L-Ala + D-glutamate + ATP => H+ + UDP-N-acetylmuramoyl-L-alanyl-D-glutamate + phosphate + ADP (EC 6.3.2.9)
   enzyme: UDP-N-acetylmuramoylalanine--D-glutamate ligase (EC 6.3.2.9), encoded by LMRG_01185
   follows step 3
6. UDP-N-acetylmuramoyl-L-alanyl-D-glutamate + L-lysine + ATP => H+ + phosphate + UDP-N-acetylmuramoyl-L-alanyl-γ-D-glutamyl-L-lysine + ADP (EC 6.3.2.7)
   enzyme: UDP-N-acetylmuramoyl-L-alanyl-D-glutamate--L-lysine ligase, encoded by LMRG_01187
7. 2 D-alanine + ATP => H+ + D-alanyl-D-alanine + phosphate + ADP (EC 6.3.2.4)
   enzyme: D-alanine--D-alanine ligase (EC 6.3.2.4), encoded by LMRG_02278
8. D-alanyl-D-alanine + UDP-N-acetylmuramoyl-L-alanyl-γ-D-glutamyl-L-lysine + ATP => H+ + UDP-N-acetylmuramoyl-L-alanyl-γ-D-glutamyl-L-lysyl-D-alanyl-D-alanine + phosphate + ADP (EC 6.3.2.10)
   enzyme: UDP-N-acetylmuramoylalanyl-D-glutamyl-2,6- diaminopimelate--D-alanyl-D-alanine ligase (EC 6.3.2.10), encoded by LMRG_02279
   follows step 6

Genes (9): LMRG_01722, LMRG_01695, LMRG_00872, LMRG_01361, LMRG_00683, LMRG_01185, LMRG_01187, LMRG_02278, LMRG_02279

This is the pathway UDP-N-acetylmuramoyl-pentapeptide biosynthesis II (lysine-containing)

Identifier: PWY-6386
Pathway class: UDP-N-Acetylmuramoyl-Pentapeptide Biosynthesis
Part of: peptidoglycan biosynthesis V (β-lactam resistance)
Linked pathways: D-alanine -> alanine biosynthesis I; L-glutamate -> ammonia assimilation cycle III; L-alanine -> alanine biosynthesis I; UDP-N-acetyl-α-D-glucosamine -> UDP-N-acetyl-D-glucosamine biosynthesis I
Evidence: computational
